Cytoskeleton organisation > nuclear dynamics
Cucumis sativus, MapMan bin assignment (MapMan store resource 536)

Identifier: 20.4
Parent bin: Cytoskeleton organisation
Child terms with annotated genes: Cytoskeleton organisation > nuclear dynamics > nuclear envelope to cytoskeleton bridging (1); Cytoskeleton organisation > nuclear dynamics > nuclear movement (4); Cytoskeleton organisation > nuclear dynamics > nuclear shape determination (8)

Cytoskeleton organisation > nuclear dynamics > nuclear envelope to cytoskeleton bridging (1):
csav3_4g013310

Cytoskeleton organisation > nuclear dynamics > nuclear movement (4):
csav3_3g003800 csav3_4g009900 csav3_5g018810 csav3_6g004570

Cytoskeleton organisation > nuclear dynamics > nuclear shape determination (8):
csav3_5g039600 csav3_5g039060 csav3_3g047060 csav3_5g028920 csav3_2g033260 csav3_6g044430 csav3_2g007300 csav3_5g001880
